AGORA2 Rothia aeria F0474: Glycerophospholipid metabolism
Organism: Rothia aeria F0474
84 reactions and 13 genes.

- 1-acyl-sn-glycerol 3-phosphate(2-) + Dodecanoyl-ACP (n-C12:0ACP) -> acyl carrier protein + 1,2-didodecanoyl-sn-glycerol 3-phosphate in the cytosol. 1-tetradecanoyl-sn-glycerol 3-phosphate O-acyltransferase (n-C12:0) (EC 2.3.1.51), encoded by g.24422.CDS.307 or g.24422.CDS.904 or g.24422.CDS.1046. MetaNetX MNXR68311.
- 2-methylbutanoyl-CoA(4-) + acyl carrier protein <-> 2-methylbutanoyl-ACP,2-methylbutyryl-ACP + CoA in the cytosol. 2-methylbutanoyl-CoA[acyl-carrier-protein] transferase (EC 2.3.1.180), encoded by g.24422.CDS.934. MetaNetX MNXR53357.
- 14-methyl-hexa-decanoyl-ACP + CoA <-> acyl carrier protein + fa12coa,Anteiso-C17:0 CoA Anteisoheptadecanoyl-CoA in the cytosol. 14-methyl-hexa-decanoyl-ACP[acyl-carrier-protein] transferase (EC 2.3.1.180), encoded by g.24422.CDS.934. MetaNetX MNXR53361.
- 12-methyl-tetra-decanoyl-ACP + CoA <-> acyl carrier protein + fa4coa,Anteiso-C15:0 CoA Anteisopentadecanoyl-CoA in the cytosol. 12-methyl-tetra-decanoyl-ACP[acyl-carrier-protein] transferase (EC 2.3.1.180), encoded by g.24422.CDS.934. MetaNetX MNXR53360.
- acyl carrier protein + isobutyryl-CoA(4-) <-> 2-methylpropionyl-ACP,isobutyryl-ACP + CoA in the cytosol. 2-methylpropionyl-CoA[acyl-carrier-protein] transferase (EC 2.3.1.180), encoded by g.24422.CDS.934. MetaNetX MNXR53359.
- 14-methyl-pentadecanoyl-ACP + CoA <-> acyl carrier protein + fa6coa,Iso-C16:0 CoA Isohexadecanoyl-CoA in the cytosol. 14-methyl-pentadecanoyl-ACP[acyl-carrier-protein] transferase (EC 2.3.1.180), encoded by g.24422.CDS.934. MetaNetX MNXR53365.
- 15-methyl-hexa-decanoyl-ACP + CoA <-> acyl carrier protein + fa11coa, Iso-C17:0 CoA Isoheptadecanoyl-CoA in the cytosol. 15-methyl-hexa-decanoyl-ACP[acyl-carrier-protein] transferase (EC 2.3.1.180), encoded by g.24422.CDS.934. MetaNetX MNXR53363.
- 13-methyl-tetra-decanoyl-ACP + CoA <-> acyl carrier protein + fa3coa,Iso-C15:0 CoA Isopentadecanoyl-CoA in the cytosol. 13-methyl-tetra-decanoyl-ACP[acyl-carrier-protein] transferase (EC 2.3.1.180), encoded by g.24422.CDS.934. MetaNetX MNXR53362.
- 12-methyl-tridecanoyl-ACP + CoA <-> acyl carrier protein + fa1coa,Iso-C14:0 CoA Isotetradecanoyl-CoA in the cytosol. 12-methyl-tridecanoyl-ACP[acyl-carrier-protein] transferase (EC 2.3.1.180), encoded by g.24422.CDS.934. MetaNetX MNXR53364.
- acyl carrier protein + Isovaleryl-CoA <-> 3-methylbutanoyl-ACP,isovaleryl-ACP + CoA in the cytosol. 3-methylbutanoyl-CoA[acyl-carrier-protein] transferase (EC 2.3.1.180), encoded by g.24422.CDS.934. MetaNetX MNXR53358.
- CoA + Palmitoyl-ACP (n-C16:0ACP) <-> acyl carrier protein + Palmitoyl-CoA (n-C16:0CoA) in the cytosol. hexadecanoyl-ACP[acyl-carrier-protein] transferase (EC 2.3.1.180), encoded by g.24422.CDS.934. MetaNetX MNXR78083.
- CoA + Octadecanoyl-ACP (n-C18:0ACP) <-> acyl carrier protein + Stearoyl-CoA (n-C18:0CoA) in the cytosol. stearyl-ACP[acyl-carrier-protein] transferase (EC 2.3.1.180), encoded by g.24422.CDS.934. MetaNetX MNXR53368.
- CoA + Myristoyl-ACP (n-C14:0ACP) <-> acyl carrier protein + Tetradecanoyl-CoA (n-C14:0CoA) in the cytosol. tetradecanoyl-ACP[acyl-carrier-protein] transferase (EC 2.3.1.180), encoded by g.24422.CDS.934. MetaNetX MNXR53366.
- 1-tetradecanoyl-sn-glycerol 3-phosphate + Tetradecanoyl-CoA (n-C14:0CoA) -> CoA + 1,2-ditetradecanoyl-sn-glycerol 3-phosphate in the cytosol. myristoyl-1-acylglycerol-3-phosphate O-acyltransferase (EC 2.3.1.51), encoded by g.24422.CDS.1046 or g.24422.CDS.904 or g.24422.CDS.307. MetaNetX MNXR94333.
- CTP + H+ + 1,2-ditetradecanoyl-sn-glycerol 3-phosphate -> CDP-1,2-ditetradecanoylglycerol + Diphosphate in the cytosol. CDP-diacylglycerol synthetase (n-C14:0) (EC 2.7.7.41), encoded by g.24422.CDS.2134. MetaNetX MNXR82152.
- CDP-1,2-ditetradecanoylglycerol + Glycerol 3-phosphate -> CMP + H+ + Phosphatidylglycerophosphate (ditetradecanoyl, n-C14:0) in the cytosol. Phosphatidylglycerol synthase (n-C14:0) (EC 2.7.8.5), encoded by g.24422.CDS.1745. MetaNetX MNXR69693.
- 1-octadecanoyl-sn-glycerol 3-phosphate + Stearoyl-CoA (n-C18:0CoA) -> CoA + 1,2-dioctadecanoyl-sn-glycerol 3-phosphate in the cytosol. stearoyl-1-acylglycerol-3-phosphate O-acyltransferase (EC 2.3.1.51), encoded by g.24422.CDS.307 or g.24422.CDS.1046 or g.24422.CDS.904. MetaNetX MNXR94334.
- CTP + H+ + 1,2-dioctadecanoyl-sn-glycerol 3-phosphate -> CDP-1,2-dioctadecanoylglycerol + Diphosphate in the cytosol. CDP-diacylglycerol synthetase (n-C18:0) (EC 2.7.7.41), encoded by g.24422.CDS.2134. MetaNetX MNXR82154.
- CDP-1,2-dioctadecanoylglycerol + Glycerol 3-phosphate -> CMP + H+ + Phosphatidylglycerophosphate (dioctadecanoyl, n-C18:0) in the cytosol. Phosphatidylglycerol synthase (n-C18:0) (EC 2.7.8.5), encoded by g.24422.CDS.1745. MetaNetX MNXR69698.
- H2O + Phosphatidylglycerophosphate (dioctadecanoyl, n-C18:0) -> Phosphatidylglycerol (dioctadecanoyl, n-C18:0) + phosphate in the cytosol. phosphatidylglycerol phosphate phosphatase (n-C18:0) (EC 3.1.3.27), no gene assigned. MetaNetX MNXR69686.
- 2 Phosphatidylglycerol (dioctadecanoyl, n-C18:0) <-> cardiolipin (tetraoctadecanoyl, n-C18:0) + Glycerol in the cytosol. stearoyl-cardiolipin synthase (EC 2.7.8.-), encoded by g.24422.CDS.1686. MetaNetX MNXR80555.
- 2 Phosphatidylglycerol (ditetradecanoyl, n-C14:0) <-> cardiolipin (tetratetradecanoyl, n-C14:0) + Glycerol in the cytosol. myristoyl-cardiolipin synthase (EC 2.7.8.-), encoded by g.24422.CDS.1686. MetaNetX MNXR94338.
- 2 Phosphatidylglycerol (dihexadecanoyl, n-C16:0) <-> cardiolipin (tetrahexadecanoyl, n-C16:0) + Glycerol in the cytosol. palmitoyl-cardiolipin synthase (EC 2.7.8.-), encoded by g.24422.CDS.1686. MetaNetX MNXR80553.
- 2 Phosphatidylglycerol (12-methyl-tetradecanoyl, anteiso-C15) <-> cardiolipin (12-methyl-tetradecanoyl, anteiso-C15) + Glycerol in the cytosol. anteisopentadecanoyl-cardiolipin synthase (EC 2.7.8.-), encoded by g.24422.CDS.1686. MetaNetX MNXR80560.
- 2 Phosphatidylglycerol (14-methyl-hexadecanoyl, anteiso-C17) <-> cardiolipin (14-methyl-hexadecanoyl, anteiso-C17) + Glycerol in the cytosol. anteisoheptadecanoyl-cardiolipin synthase (EC 2.7.8.-), encoded by g.24422.CDS.1686. MetaNetX MNXR80557.
- 2 Phosphatidylglycerol (12-methyltridecanoyl, iso-C14) <-> cardiolipin (12-methyl-tridecanoyl, iso-C14) + Glycerol in the cytosol. isotetradecanoyl-cardiolipin synthase (EC 2.7.8.-), encoded by g.24422.CDS.1686. MetaNetX MNXR80558.
- 2 Phosphatidylglycerol (13-methyltetradecanoyl, iso-C15) <-> cardiolipin (13-methyl-tetradecanoyl, iso-C15) + Glycerol in the cytosol. isopentadecanoyl-cardiolipin synthase (EC 2.7.8.-), encoded by g.24422.CDS.1686. MetaNetX MNXR80559.
- 2 Phosphatidylglycerol (14-methylpentadecanoyl, iso-C16) <-> cardiolipin (14-methyl-pentadecanoyl, iso-C16) + Glycerol in the cytosol. isohexadecanoyl-cardiolipin synthase (EC 2.7.8.-), encoded by g.24422.CDS.1686. MetaNetX MNXR80561.
- 2 Phosphatidylglycerol (15-methyl-hexadecanoyl, iso-C17) <-> cardiolipin (15-methyl-hexadecanoyl, iso-C17) + Glycerol in the cytosol. isoheptadecanoyl-cardiolipin synthase (EC 2.7.8.-), encoded by g.24422.CDS.1686. MetaNetX MNXR80556.
- ATP + Glycerol -> ADP + Glycerol 3-phosphate + H+ in the cytosol. Glycerol Kinase (EC 2.7.1.30), encoded by g.24422.CDS.768. Rhea 21647; KEGG R00847; MetaNetX MNXR100348.
- Glycerol 3-phosphate + Octadecanoyl-ACP (n-C18:0ACP) -> 1-octadecanoyl-sn-glycerol 3-phosphate + acyl carrier protein in the cytosol. glycerol-3-phosphate acyltransferase (C18:0) (EC 2.3.1.15), no gene assigned. MetaNetX MNXR82926.
- 1-octadecanoyl-sn-glycerol 3-phosphate + Octadecanoyl-ACP (n-C18:0ACP) -> acyl carrier protein + 1,2-dioctadecanoyl-sn-glycerol 3-phosphate in the cytosol. 1-octadecanoyl-sn-glycerol 3-phosphate O-acyltransferase (n-C18:0) (EC 2.3.1.51), encoded by g.24422.CDS.307 or g.24422.CDS.1046 or g.24422.CDS.904. MetaNetX MNXR81586.
- fa12coa,Anteiso-C17:0 CoA Anteisoheptadecanoyl-CoA + Glycerol 3-phosphate -> 1-anteisoheptadecanoyl-sn-glycerol 3-phosphate (14-methyl-hexadecanoyl, anteiso-C17) + CoA in the cytosol. anteisoheptadecanoyl-glycerol-3-phosphate O-acyltransferase (EC 2.3.1.15), no gene assigned. MetaNetX MNXR28663.
- 1-anteisoheptadecanoyl-sn-glycerol 3-phosphate (14-methyl-hexadecanoyl, anteiso-C17) + fa12coa,Anteiso-C17:0 CoA Anteisoheptadecanoyl-CoA -> CoA + 1,2-dianteisoheptadecanoyl-sn-glycerol 3-phosphate (14-methyl-hexadecanoyl, anteiso-C17) in the cytosol. anteisoheptadecanoyl-1-acylglycerol-3-phosphate O-acyltransferase (EC 2.3.1.51), encoded by g.24422.CDS.904 or g.24422.CDS.1046 or g.24422.CDS.307. MetaNetX MNXR28671.
- CTP + H+ + 1,2-dianteisoheptadecanoyl-sn-glycerol 3-phosphate (14-methyl-hexadecanoyl, anteiso-C17) -> CDP-1,2-dianteisoheptadecanoylglycerol (14-methyl-hexadecanoyl, anteiso-C17) + Diphosphate in the cytosol. anteisoheptadecanoyl-phosphatidate cytidylyltransferase (EC 2.7.7.41), encoded by g.24422.CDS.2134. MetaNetX MNXR80502.
- CDP-1,2-dianteisoheptadecanoylglycerol (14-methyl-hexadecanoyl, anteiso-C17) + Glycerol 3-phosphate -> CMP + H+ + Phosphatidylglycerophosphate (14-methyl-hexadecanoyl, anteiso-C17) in the cytosol. anteisoheptadecanoyl-CDPdiacylglycerolsn-glycerol-3-phosphate 3-phosphatidyltransferase (EC 2.7.8.5), encoded by g.24422.CDS.1745. MetaNetX MNXR28717.
- H2O + Phosphatidylglycerophosphate (14-methyl-hexadecanoyl, anteiso-C17) -> Phosphatidylglycerol (14-methyl-hexadecanoyl, anteiso-C17) + phosphate in the cytosol. anteisoheptadecanoyl-Phosphatidylglycerophosphate phosphohydrolase (EC 3.1.3.27), no gene assigned. MetaNetX MNXR28723.
- CDP-1,2-dianteisoheptadecanoylglycerol (14-methyl-hexadecanoyl, anteiso-C17) + L-serine -> CMP + H+ + Phosphatidylserine (14-methyl-hexadecanoyl, anteiso-C17) in the cytosol. anteisoheptadecanoyl-CDPdiacylglycerol-serine O-phosphatidyltransferase (EC 2.7.8.8), no gene assigned. MetaNetX MNXR28684.
- H+ + Phosphatidylserine (14-methyl-hexadecanoyl, anteiso-C17) -> CO2 + Phosphatidylethanolamine (14-methyl-hexadecanoyl, anteiso-C17) in the cytosol. anteisoheptadecanoyl-phosphatidylserine decarboxylase (EC 4.1.1.65), no gene assigned. MetaNetX MNXR28690.
- Glycerol 3-phosphate + fa11coa, Iso-C17:0 CoA Isoheptadecanoyl-CoA -> 1-isoheptadecanoyl-sn-glycerol 3-phosphate (15-methyl-hexadecanoyl, iso-C17) + CoA in the cytosol. isoheptadecanoyl-glycerol-3-phosphate O-acyltransferase (EC 2.3.1.15), no gene assigned. MetaNetX MNXR28662.
- 1-isoheptadecanoyl-sn-glycerol 3-phosphate (15-methyl-hexadecanoyl, iso-C17) + fa11coa, Iso-C17:0 CoA Isoheptadecanoyl-CoA -> CoA + 1,2-diisoheptadecanoyl-sn-glycerol 3-phosphate (15-methyl-hexadecanoyl, iso-C17) in the cytosol. isoheptadecanoyl-1-acylglycerol-3-phosphate O-acyltransferase (EC 2.3.1.51), encoded by g.24422.CDS.307 or g.24422.CDS.904 or g.24422.CDS.1046. MetaNetX MNXR28672.
- CTP + H+ + 1,2-diisoheptadecanoyl-sn-glycerol 3-phosphate (15-methyl-hexadecanoyl, iso-C17) -> CDP-1,2-diisoheptadecanoylglycerol (15-methyl-hexadecanoyl, iso-C17) + Diphosphate in the cytosol. isoheptadecanoyl-phosphatidate cytidylyltransferase (EC 2.7.7.41), encoded by g.24422.CDS.2134. MetaNetX MNXR80501.
- CDP-1,2-diisoheptadecanoylglycerol (15-methyl-hexadecanoyl, iso-C17) + Glycerol 3-phosphate -> CMP + H+ + Phosphatidylglycerophosphate (15-methyl-hexadecanoyl, iso-C17) in the cytosol. isoheptadecanoyl-CDPdiacylglycerolsn-glycerol-3-phosphate 3-phosphatidyltransferase (EC 2.7.8.5), encoded by g.24422.CDS.1745. MetaNetX MNXR28716.
- H2O + Phosphatidylglycerophosphate (15-methyl-hexadecanoyl, iso-C17) -> Phosphatidylglycerol (15-methyl-hexadecanoyl, iso-C17) + phosphate in the cytosol. isoheptadecanoyl-Phosphatidylglycerophosphate phosphohydrolase (EC 3.1.3.27), no gene assigned. MetaNetX MNXR28722.
- CDP-1,2-diisoheptadecanoylglycerol (15-methyl-hexadecanoyl, iso-C17) + L-serine -> CMP + H+ + Phosphatidylserine (15-methyl-hexadecanoyl, iso-C17) in the cytosol. isoheptadecanoyl-CDPdiacylglycerol-serine O-phosphatidyltransferase (EC 2.7.8.8), no gene assigned. MetaNetX MNXR28683.
- H+ + Phosphatidylserine (15-methyl-hexadecanoyl, iso-C17) -> CO2 + Phosphatidylethanolamine (15-methyl-hexadecanoyl, iso-C17) in the cytosol. isoheptadecanoyl-phosphatidylserine decarboxylase (EC 4.1.1.65), no gene assigned. MetaNetX MNXR28689.
- CTP + Glycerol 3-phosphate + H+ -> CDPglycerol + Diphosphate in the cytosol. glycerol-3-phosphate cytidylyltransferase (EC 2.7.7.39), encoded by g.24422.CDS.1680. MetaNetX MNXR99874.
- Glycerol 3-phosphate + NAD+ <-> Dihydroxyacetone phosphate + H+ + NADH in the cytosol. Glycerol-3-Phosphate Dehydrogenase (NAD) (EC 1.1.1.94), encoded by g.24422.CDS.237 or g.24422.CDS.237. MetaNetX MNXR2438.
- Glycerol 3-phosphate + NADP+ -> Dihydroxyacetone phosphate + H+ + NADPH in the cytosol. glycerol-3-phosphate dehydrogenase (NADP) (EC 1.1.1.94), encoded by g.24422.CDS.237 or g.24422.CDS.237. Rhea 11099; KEGG R00844; MetaNetX MNXR99877.
- FAD + Glycerol 3-phosphate -> Dihydroxyacetone phosphate + FADH2 in the cytosol. glycerol 3 phosphate dehydrogenase FAD irreversible, encoded by g.24422.CDS.553.
- CDP-1,2-didodecanoylglycerol + Glycerol 3-phosphate -> CMP + H+ + Phosphatidylglycerophosphate (didodecanoyl, n-C12:0) in the cytosol. Phosphatidylglycerol synthase (n-C12:0) (EC 2.7.8.5), encoded by g.24422.CDS.1745. MetaNetX MNXR69692.
- CDP-1,2-ditetradec-7-enoylglycerol + Glycerol 3-phosphate -> CMP + H+ + Phosphatidylglycerophosphate (ditetradec-7-enoyl, n-C14:1) in the cytosol. Phosphatidylglycerol synthase (n-C14:1) (EC 2.7.8.5), encoded by g.24422.CDS.1745. MetaNetX MNXR69694.
- CDP-1,2-dihexadecanoylglycerol + Glycerol 3-phosphate -> CMP + H+ + Phosphatidylglycerophosphate (dihexadecanoyl, n-C16:0) in the cytosol. Phosphatidylglycerol synthase (n-C16:0) (EC 2.7.8.5), encoded by g.24422.CDS.1745. MetaNetX MNXR69695.
- CDP-1,2-dihexadec-9-enoylglycerol + Glycerol 3-phosphate -> CMP + H+ + Phosphatidylglycerophosphate (dihexadec-9-enoyl, n-C16:1) in the cytosol. Phosphatidylglycerol synthase (n-C16:1) (EC 2.7.8.5), encoded by g.24422.CDS.1745. MetaNetX MNXR69697.
- CDP-1,2-dioctadec-11-enoylglycerol + Glycerol 3-phosphate -> CMP + H+ + Phosphatidylglycerophosphate (dioctadec-11-enoyl, n-C18:1) in the cytosol. Phosphatidylglycerol synthase (n-C18:1) (EC 2.7.8.5), encoded by g.24422.CDS.1745. MetaNetX MNXR69699.
- CDP-1,2-dianteisopentadecanoylglycerol (12-methyl-tetradecanoyl, anteiso-C15) + Glycerol 3-phosphate -> CMP + H+ + Phosphatidylglycerophosphate (12-methyl-tetradecanoyl, anteiso-C15) in the cytosol. anteisopentadecanoyl-CDPdiacylglycerolsn-glycerol-3-phosphate 3-phosphatidyltransferase (EC 2.7.8.5), encoded by g.24422.CDS.1745. MetaNetX MNXR28720.
- CDP-1,2-diisotetradecanoylglycerol (12-methyl-tridecanoyl, iso-C14) + Glycerol 3-phosphate -> CMP + H+ + Phosphatidylglycerophosphate (12-methyltridecanoyl, iso-C14) in the cytosol. isotetradecanoyl-CDPdiacylglycerolsn-glycerol-3-phosphate 3-phosphatidyltransferase (EC 2.7.8.5), encoded by g.24422.CDS.1745. MetaNetX MNXR28718.
- CDP-1,2-diisopentadecanoylglycerol (13-methyl-tetradecanoyl, iso-C15) + Glycerol 3-phosphate -> CMP + H+ + Phosphatidylglycerophosphate (13-methyltetradecanoyl, iso-C15) in the cytosol. isopentadecanoyl-CDPdiacylglycerolsn-glycerol-3-phosphate 3-phosphatidyltransferase (EC 2.7.8.5), encoded by g.24422.CDS.1745. MetaNetX MNXR28719.
- CDP-1,2-diisohexadecanoylglycerol (14-methyl-pentadecanoyl, iso-C16) + Glycerol 3-phosphate -> CMP + H+ + Phosphatidylglycerophosphate (14-methylpentadecanoyl, iso-C16) in the cytosol. isohexadecanoyl-CDPdiacylglycerolsn-glycerol-3-phosphate 3-phosphatidyltransferase (EC 2.7.8.5), encoded by g.24422.CDS.1745. MetaNetX MNXR28721.
- CDP-1,2-dioctadecanoylglycerol + L-serine -> CMP + H+ + phosphatidylserine (dioctadecanoyl, n-C18:0) in the cytosol. Phosphatidylserine syntase (n-C18:0) (EC 2.7.8.8), no gene assigned. MetaNetX MNXR69817.
- H+ + phosphatidylserine (dioctadecanoyl, n-C18:0) -> CO2 + phosphatidylethanolamine (dioctadecanoyl, n-C18:0) in the cytosol. Phosphatidylserine decarboxylase (n-C18:0) (EC 4.1.1.65), no gene assigned. MetaNetX MNXR69806.
- 1-hexadecanoyl-sn-glycerol 3-phosphate + Palmitoyl-CoA (n-C16:0CoA) -> CoA + 1,2-dihexadecanoyl-sn-glycerol 3-phosphate in the cytosol. palmitoyl-1-acylglycerol-3-phosphate O-acyltransferase (EC 2.3.1.51), encoded by g.24422.CDS.307 or g.24422.CDS.1046 or g.24422.CDS.904. MetaNetX MNXR94332.
- CTP + H+ + 1,2-dihexadecanoyl-sn-glycerol 3-phosphate -> CDP-1,2-dihexadecanoylglycerol + Diphosphate in the cytosol. CDP-diacylglycerol synthetase (n-C16:0) (EC 2.7.7.41), encoded by g.24422.CDS.2134. MetaNetX MNXR82153.
- 1-isotetradecanoyl-sn-glycerol 3-phosphate (12-methyl-tridecanoyl, iso-C14) + fa1coa,Iso-C14:0 CoA Isotetradecanoyl-CoA -> CoA + H+ + 1,2-diisotetradecanoyl-sn-glycerol 3-phosphate (12-methyl-tridecanoyl, iso-C14) in the cytosol. isotetradecanoyl-1-acylglycerol-3-phosphate O-acyltransferase (EC 2.3.1.51), encoded by g.24422.CDS.1046 or g.24422.CDS.904 or g.24422.CDS.307. MetaNetX MNXR28673.
- CTP + H+ + 1,2-diisotetradecanoyl-sn-glycerol 3-phosphate (12-methyl-tridecanoyl, iso-C14) -> CDP-1,2-diisotetradecanoylglycerol (12-methyl-tridecanoyl, iso-C14) + Diphosphate in the cytosol. isotetradecanoyl-phosphatidate cytidylyltransferase (EC 2.7.7.41), encoded by g.24422.CDS.2134. MetaNetX MNXR80503.
- 1-isopentadecanoyl-sn-glycerol 3-phosphate (13-methyl-tetradecanoyl, iso-C15) + fa3coa,Iso-C15:0 CoA Isopentadecanoyl-CoA -> CoA + H+ + 1,2-diisopentadecanoyl-sn-glycerol 3-phosphate (13-methyl-tetradecanoyl, iso-C15) in the cytosol. isopentadecanoyl-1-acylglycerol-3-phosphate O-acyltransferase (EC 2.3.1.51), encoded by g.24422.CDS.307 or g.24422.CDS.1046 or g.24422.CDS.904. MetaNetX MNXR28674.
- CTP + H+ + 1,2-diisopentadecanoyl-sn-glycerol 3-phosphate (13-methyl-tetradecanoyl, iso-C15) -> CDP-1,2-diisopentadecanoylglycerol (13-methyl-tetradecanoyl, iso-C15) + Diphosphate in the cytosol. isopentadecanoyl-phosphatidate cytidylyltransferase (EC 2.7.7.41), encoded by g.24422.CDS.2134. MetaNetX MNXR80504.
- 1-isohexadecanoyl-sn-glycerol 3-phosphate (14-methyl-pentadecanoyl, iso-C16) + fa6coa,Iso-C16:0 CoA Isohexadecanoyl-CoA -> CoA + H+ + 1,2-diisohexadecanoyl-sn-glycerol 3-phosphate (14-methyl-pentadecanoyl, iso-C16) in the cytosol. isohexadecanoyl-1-acylglycerol-3-phosphate O-acyltransferase (EC 2.3.1.51), encoded by g.24422.CDS.307 or g.24422.CDS.904 or g.24422.CDS.1046. MetaNetX MNXR28676.
- CTP + H+ + 1,2-diisohexadecanoyl-sn-glycerol 3-phosphate (14-methyl-pentadecanoyl, iso-C16) -> CDP-1,2-diisohexadecanoylglycerol (14-methyl-pentadecanoyl, iso-C16) + Diphosphate in the cytosol. isohexadecanoyl-phosphatidate cytidylyltransferase (EC 2.7.7.41), encoded by g.24422.CDS.2134. MetaNetX MNXR80506.
- 1-anteisopentadecanoyl-sn-glycerol 3-phosphate (12-methyl-tetradecanoyl, anteiso-C15) + fa4coa,Anteiso-C15:0 CoA Anteisopentadecanoyl-CoA -> CoA + H+ + 1,2-dianteisopentadecanoyl-sn-glycerol 3-phosphate (12-methyl-tetradecanoyl, anteiso-C15) in the cytosol. anteisopentadecanoyl-1-acylglycerol-3-phosphate O-acyltransferase (EC 2.3.1.51), encoded by g.24422.CDS.307 or g.24422.CDS.1046 or g.24422.CDS.904. MetaNetX MNXR28675.
- CTP + H+ + 1,2-dianteisopentadecanoyl-sn-glycerol 3-phosphate (12-methyl-tetradecanoyl, anteiso-C15) -> CDP-1,2-dianteisopentadecanoylglycerol (12-methyl-tetradecanoyl, anteiso-C15) + Diphosphate in the cytosol. anteisopentadecanoyl-phosphatidate cytidylyltransferase (EC 2.7.7.41), encoded by g.24422.CDS.2134. MetaNetX MNXR80505.
- CTP + H+ + 1,2-didodecanoyl-sn-glycerol 3-phosphate -> CDP-1,2-didodecanoylglycerol + Diphosphate in the cytosol. CDP-diacylglycerol synthetase (n-C12:0) (EC 2.7.7.41), encoded by g.24422.CDS.2134. MetaNetX MNXR68647.
- 1-tetradecanoyl-sn-glycerol 3-phosphate + Myristoyl-ACP (n-C14:0ACP) -> acyl carrier protein + 1,2-ditetradecanoyl-sn-glycerol 3-phosphate in the cytosol. 1-tetradecanoyl-sn-glycerol 3-phosphate O-acyltransferase (n-C14:0) (EC 2.3.1.51), encoded by g.24422.CDS.307 or g.24422.CDS.1046 or g.24422.CDS.904. MetaNetX MNXR81582.
- 1-tetradec-7-enoyl-sn-glycerol 3-phosphate + cis-tetradec-7-enoyl-[acyl-carrier protein] (n-C14:1) -> acyl carrier protein + 1,2-ditetradec-7-enoyl-sn-glycerol 3-phosphate in the cytosol. 1-tetradec-7-enoyl-sn-glycerol 3-phosphate O-acyltransferase (n-C14:1) (EC 2.3.1.51), encoded by g.24422.CDS.904 or g.24422.CDS.1046 or g.24422.CDS.307. MetaNetX MNXR68313.
- CTP + H+ + 1,2-ditetradec-7-enoyl-sn-glycerol 3-phosphate -> CDP-1,2-ditetradec-7-enoylglycerol + Diphosphate in the cytosol. CDP-diacylglycerol synthetase (n-C14:1) (EC 2.7.7.41), encoded by g.24422.CDS.2134. MetaNetX MNXR68649.
- 1-hexadecanoyl-sn-glycerol 3-phosphate + Palmitoyl-ACP (n-C16:0ACP) -> acyl carrier protein + 1,2-dihexadecanoyl-sn-glycerol 3-phosphate in the cytosol. 1-hexadecanoyl-sn-glycerol 3-phosphate O-acyltransferase (n-C16:0) (EC 2.3.1.51), encoded by g.24422.CDS.307 or g.24422.CDS.1046 or g.24422.CDS.904. MetaNetX MNXR81583.
- 1-hexadec-9-enoyl-sn-glycerol 3-phosphate + cis-hexadec-9-enoyl-[acyl-carrier protein] (n-C16:1) -> acyl carrier protein + 1,2-dihexadec-9-enoyl-sn-glycerol 3-phosphate in the cytosol. 1-hexadec-7-enoyl-sn-glycerol 3-phosphate O-acyltransferase (n-C16:1) (EC 2.3.1.51), encoded by g.24422.CDS.1046 or g.24422.CDS.904 or g.24422.CDS.307. MetaNetX MNXR81585.
- CTP + H+ + 1,2-dihexadec-9-enoyl-sn-glycerol 3-phosphate -> CDP-1,2-dihexadec-9-enoylglycerol + Diphosphate in the cytosol. CDP-diacylglycerol synthetase (n-C16:1) (EC 2.7.7.41), encoded by g.24422.CDS.2134. MetaNetX MNXR68652.
- 1-octadec-11-enoyl-sn-glycerol 3-phosphate + cis-octadec-11-enoyl-[acyl-carrier protein] (n-C18:1) -> acyl carrier protein + 1,2-dioctadec-11-enoyl-sn-glycerol 3-phosphate in the cytosol. 1-octadec-7-enoyl-sn-glycerol 3-phosphate O-acyltransferase (n-C18:1) (EC 2.3.1.51), encoded by g.24422.CDS.307 or g.24422.CDS.904 or g.24422.CDS.1046. MetaNetX MNXR81588.
- CTP + H+ + 1,2-dioctadec-11-enoyl-sn-glycerol 3-phosphate -> CDP-1,2-dioctadec-11-enoylglycerol + Diphosphate in the cytosol. CDP-diacylglycerol synthetase (n-C18:1) (EC 2.7.7.41), encoded by g.24422.CDS.2134. MetaNetX MNXR68654.
- sn-Glycero-3-phosphocholine + H2O -> Choline + Glycerol 3-phosphate + H+ in the cytosol. Glycerophosphodiester Phosphodiesterase (Glycerophosphocholine) (EC 3.1.4.2, 3.1.4.46), encoded by g.24422.CDS.1684. Rhea 16064; KEGG R01030; MetaNetX MNXR100410.
- sn-Glycero-3-phosphoethanolamine + H2O -> Ethanolamine + Glycerol 3-phosphate + H+ in the cytosol. Glycerophosphodiester phosphodiesterase (Glycerophosphoethanolamine) (EC 3.1.4.46), encoded by g.24422.CDS.1684. MetaNetX MNXR2803.
- Glycerophosphoglycerol + H2O -> Glycerol 3-phosphate + Glycerol + H+ in the cytosol. Glycerophosphodiester phosphodiesterase (Glycerophosphoglycerol) (EC 3.1.4.46), encoded by g.24422.CDS.1684. MetaNetX MNXR69183.
- CTP + O-phosphonatoethanaminium(1-) + H+ -> CDP-ethanolamine(1-) + Diphosphate in the cytosol. Phosphoethanolamine Cytidyltransferase (EC 2.7.7.14), encoded by g.24422.CDS.491. Rhea 24595; KEGG R02038; MetaNetX MNXR102498.